Organism: Candidatus Nitrosarchaeum limnium SFB1, genome GCA_000204585.1 (Nitrososphaerota); 1 of 17 orthologous groups of one pathway present.

- Ycf37, Photosystem I assembly protein Ycf37, contains TPR repeats (COG5714): Nlim_1076 (EGG42061.1, 542 aa)
Not found in this genome: PsaA (COG5701), PsaB (COG5702), PsaC (COG5703), PsaD (COG5704), PsaE (COG5705), PsaF (COG5706), PsaI (COG5707), PsaJ (COG5708), PsaK (COG5709), PsaL (COG5710), PsaM (COG5711), Ycf4 (COG5712), Ycf3 (COG5713), Ycf33 (COG5715), LHCA5 (COG5743), PsaX (COG5745)

Pathway or system: Photosystem I.
